AMP biosynthesis via salvage pathway in Gracilibacillus halophilus YIM-C55.5

Class: Purine metabolism. Proteins placed by automatic annotation (unreviewed entries).

Sub-pathway: AMP from ADP
Step 1 of 1: adenylate kinase (EC 2.7.4.3). Genes: adk (J416_03526, N4WTW4)
  AMP + ATP = 2 ADP [RHEA:12973]

Sub-pathway: AMP from adenine
Step 1 of 1: adenine phosphoribosyltransferase (EC 2.4.2.7). Genes: apt (J416_07372, N4WRT7)
  AMP + diphosphate = 5-phospho-alpha-D-ribose 1-diphosphate + adenine [RHEA:16609]
